Pathway: Folate biosynthesis - Tinamus guttatus (white-throated tinamou)
KEGG pathway tgt00790
Organism: Tinamus guttatus (white-throated tinamou) (Eukaryotes > Animals > Birds > Palaeognathae)
Projected from a reference pathway through KEGG orthologs, so not all of it need apply to this organism.
Only part of this genome's gene assignments is listed here.
Class: Metabolism > Metabolism of cofactors and vitamins

## Tetrahydrobiopterin biosynthesis, GTP => BH4 (module M00842, complete in this genome)
1) GTP => Formamidopyrimidine nucleoside triphosphate. GTP + H2O <=> Formamidopyrimidine nucleoside triphosphate (R00428, EC 3.5.4.16). Catalysed by GTP cyclohydrolase IA: GCH1 (104567593).
2) Formamidopyrimidine nucleoside triphosphate => 2,5-Diaminopyrimidine nucleoside triphosphate. Formamidopyrimidine nucleoside triphosphate + H2O <=> 2,5-Diaminopyrimidine nucleoside triphosphate + Formate (R05046, EC 3.5.4.16). Catalysed by GTP cyclohydrolase IA: GCH1.
3) 2,5-Diaminopyrimidine nucleoside triphosphate <=> 2,5-Diamino-6-(5'-triphosphoryl-3',4'-trihydroxy-2'-oxopentyl)-amino-4-oxopyrimidine (R05048, EC 3.5.4.16). Catalysed by GTP cyclohydrolase IA: GCH1.
4) 2,5-Diamino-6-(5'-triphosphoryl-3',4'-trihydroxy-2'-oxopentyl)-amino-4-oxopyrimidine => 7,8-Dihydroneopterin 3'-triphosphate. 7,8-Dihydroneopterin 3'-triphosphate + H2O <=> 2,5-Diamino-6-(5'-triphosphoryl-3',4'-trihydroxy-2'-oxopentyl)-amino-4-oxopyrimidine (R04639, EC 3.5.4.16). Catalysed by GTP cyclohydrolase IA: GCH1.
5) 7,8-Dihydroneopterin 3'-triphosphate => 6-Pyruvoyltetrahydropterin. 7,8-Dihydroneopterin 3'-triphosphate <=> 6-Pyruvoyltetrahydropterin + Triphosphate (R04286, EC 4.2.3.12). Catalysed by 6-pyruvoyltetrahydropterin/6-carboxytetrahydropterin synthase: PTS (104572283).
6) 6-Pyruvoyltetrahydropterin => Tetrahydrobiopterin. Tetrahydrobiopterin + 2 NADP+ <=> 6-Pyruvoyltetrahydropterin + 2 NADPH + 2 H+ (R08208, EC 1.1.1.153). Catalysed by sepiapterin reductase: SPR (104577874).

## Molybdenum cofactor biosynthesis, GTP => molybdenum cofactor (module M00880, complete in this genome)
1) GTP => (8S)-3',8-Cyclo-7,8-dihydroguanosine 5'-triphosphate. GTP + S-Adenosyl-L-methionine + Reduced acceptor <=> (8S)-3',8-Cyclo-7,8-dihydroguanosine 5'-triphosphate + 5'-Deoxyadenosine + L-Methionine + Acceptor (R09394, EC 4.1.99.22). Catalysed by GTP 3',8-cyclase / cyclic pyranopterin monophosphate synthase: MOCS1 (104573892).
2) (8S)-3',8-Cyclo-7,8-dihydroguanosine 5'-triphosphate => Precursor Z. (8S)-3',8-Cyclo-7,8-dihydroguanosine 5'-triphosphate + H2O <=> Precursor Z + Diphosphate (R11372, EC 4.6.1.17). Catalysed by GTP 3',8-cyclase / cyclic pyranopterin monophosphate synthase: MOCS1.
3) Precursor Z => Molybdopterin. Precursor Z + 2 Thiocarboxy-[sulfur-carrier protein] <=> Molybdopterin + 2 Sulfur-carrier protein (R09395, EC 2.8.1.12). Catalysed by molybdopterin synthase catalytic subunit: 104568847, 104578412.
4) Molybdopterin => Adenylated molybdopterin. ATP + Molybdopterin <=> Diphosphate + Adenylated molybdopterin (R09726, EC 2.7.7.75). Catalysed by gephyrin: GPHN (104573583).
5) Adenylated molybdopterin => Molybdoenzyme molybdenum cofactor. Adenylated molybdopterin + Molybdate <=> Molybdoenzyme molybdenum cofactor + AMP + H2O (R09735, EC 2.10.1.1). Catalysed by gephyrin: GPHN.

## Tetrahydrofolate biosynthesis, GTP => THF (module M00126, partly present)
1) GTP => Formamidopyrimidine nucleoside triphosphate. Reaction R00428 (GCH1), as in step 1 of module M00842.
2) Formamidopyrimidine nucleoside triphosphate => 2,5-Diaminopyrimidine nucleoside triphosphate. Reaction R05046 (GCH1), as in step 2 of module M00842.
3) 2,5-Diaminopyrimidine nucleoside triphosphate => 2,5-Diamino-6-(5'-triphosphoryl-3',4'-trihydroxy-2'-oxopentyl)-amino-4-oxopyrimidine. Reaction R05048 (GCH1), as in step 3 of module M00842.
4) 2,5-Diamino-6-(5'-triphosphoryl-3',4'-trihydroxy-2'-oxopentyl)-amino-4-oxopyrimidine => 7,8-Dihydroneopterin 3'-triphosphate. Reaction R04639 (GCH1), as in step 4 of module M00842.
5) 7,8-Dihydroneopterin 3'-triphosphate => Dihydroneopterin phosphate. Reaction R04638.
6) Dihydroneopterin phosphate => 7,8-Dihydroneopterin. Reaction R04621.
  Alternative to steps 5-6: 7,8-Dihydroneopterin 3'-triphosphate => 7,8-Dihydroneopterin. 7,8-Dihydroneopterin 3'-triphosphate + 3 H2O <=> 7,8-Dihydroneopterin + 3 Orthophosphate (R04620, EC 3.1.3.1). Catalysed by alkaline phosphatase: ALPI (104575125), 104575126.
7) 7,8-Dihydroneopterin => 6-(Hydroxymethyl)-7,8-dihydropterin. Reaction R03504.
8) 6-(Hydroxymethyl)-7,8-dihydropterin => 6-Hydroxymethyl-7,8-dihydropterin diphosphate. Reaction R03503.
9) From the product of step 7: 6-(Hydroxymethyl)-7,8-dihydropterin => Dihydropteroate. Reaction R03066.
10) From the product of step 8: 6-Hydroxymethyl-7,8-dihydropterin diphosphate => Dihydropteroate. Reaction R03067.
11) Dihydropteroate => Dihydrofolate. ATP + Dihydropteroate + L-Glutamate <=> ADP + Orthophosphate + Dihydrofolate (R02237, EC 6.3.2.17). Catalysed by folylpolyglutamate synthase: FPGS (104571498).
12) Dihydrofolate <=> Tetrahydrofolate. Tetrahydrofolate + NAD+ <=> Dihydrofolate + NADH + H+ (R00936, EC 1.5.1.3). Catalysed by dihydrofolate reductase: DHFR (104574293). Alternatively: Tetrahydrofolate + NADP+ <=> Dihydrofolate + NADPH + H+ (R00939, EC 1.5.1.3). Catalysed by dihydrofolate reductase: DHFR.

## Further reactions
  7,8-Dihydroneopterin 3'-triphosphate => 6-Carboxy-5,6,7,8-tetrahydropterin. 7,8-Dihydroneopterin 3'-triphosphate + H2O <=> 6-Carboxy-5,6,7,8-tetrahydropterin + Acetaldehyde + Triphosphate (R09959, EC 4.1.2.50). Catalysed by 6-pyruvoyltetrahydropterin/6-carboxytetrahydropterin synthase: PTS.
  Dihydrofolate <=> Folate. Dihydrofolate + NAD+ <=> Folate + NADH + H+ (R02235, EC 1.5.1.3). Catalysed by dihydrofolate reductase: DHFR.
  Folate => Tetrahydrofolate. Tetrahydrofolate + 2 NAD+ <=> Folate + 2 NADH + 2 H+ (R00937, EC 1.5.1.3). Catalysed by dihydrofolate reductase: DHFR.
  Tetrahydrofolate <=> THF-L-glutamate. ATP + Tetrahydrofolate + L-Glutamate <=> ADP + Orthophosphate + THF-L-glutamate (R00942, EC 6.3.2.17). Catalysed by folylpolyglutamate synthase: FPGS.
  Folate => Tetrahydrofolate. Tetrahydrofolate + 2 NADP+ <=> Folate + 2 NADPH + 2 H+ (R00940, EC 1.5.1.3). Catalysed by dihydrofolate reductase: DHFR.
  Dihydrofolate <=> Folate. Dihydrofolate + NADP+ <=> Folate + NADPH + H+ (R02236, EC 1.5.1.3). Catalysed by dihydrofolate reductase: DHFR.
  6-Pyruvoyltetrahydropterin => 6-Lactoyl-5,6,7,8-tetrahydropterin. 6-Lactoyl-5,6,7,8-tetrahydropterin + NADP+ <=> 6-Pyruvoyltetrahydropterin + NADPH + H+ (R04285, EC 1.1.1.184, 1.1.1.21). Catalysed by aldehyde reductase: 104570176, 104570179, 104573504, 104581159; carbonyl reductase 1: 104573444.
  6-Lactoyl-5,6,7,8-tetrahydropterin => Tetrahydrobiopterin. Tetrahydrobiopterin + NADP+ <=> 6-Lactoyl-5,6,7,8-tetrahydropterin + NADPH + H+ (R01813, EC 1.1.1.153). Catalysed by sepiapterin reductase: SPR.
  Tetrahydrobiopterin => 4a-Hydroxytetrahydrobiopterin. L-Phenylalanine + Tetrahydrobiopterin + Oxygen <=> L-Tyrosine + 4a-Hydroxytetrahydrobiopterin (R07211, EC 1.14.16.1). Catalysed by phenylalanine-4-hydroxylase: PAH (104575505).
  4a-Hydroxytetrahydrobiopterin => Dihydrobiopterin. 4a-Hydroxytetrahydrobiopterin <=> Dihydrobiopterin + H2O (R04734, EC 4.2.1.96). Catalysed by 4a-hydroxytetrahydrobiopterin dehydratase: PCBD1 (104576237).
  Dihydrobiopterin <=> Tetrahydrobiopterin. Dihydrobiopterin + NADH + H+ <=> Tetrahydrobiopterin + NAD+ (R01793, EC 1.5.1.34). Catalysed by dihydropteridine reductase: QDPR (104573364).
  Tetrahydrobiopterin => 4a-Hydroxytetrahydrobiopterin. L-Tyrosine + Tetrahydrobiopterin + Oxygen <=> 3,4-Dihydroxy-L-phenylalanine + 4a-Hydroxytetrahydrobiopterin (R07212, EC 1.14.16.2). Catalysed by tyrosine 3-monooxygenase: TH (104570707), 104575507.
  Tetrahydrobiopterin => 4a-Hydroxytetrahydrobiopterin. L-Tryptophan + Tetrahydrobiopterin + Oxygen <=> 5-Hydroxy-L-tryptophan + 4a-Hydroxytetrahydrobiopterin (R07213, EC 1.14.16.4). Catalysed by tryptophan 5-monooxygenase: TPH1 (104567854), TPH2 (104578034).
  Dihydrobiopterin <=> Tetrahydrobiopterin. Dihydrobiopterin + NADPH + H+ <=> Tetrahydrobiopterin + NADP+ (R01794, EC 1.5.1.34). Catalysed by dihydropteridine reductase: QDPR.
  7,8-Dihydrobiopterin => Tetrahydrobiopterin. Tetrahydrobiopterin + NADP+ <=> 7,8-Dihydrobiopterin + NADPH + H+ (R11765, EC 1.5.1.3). Catalysed by dihydrofolate reductase: DHFR.
  Sepiapterin => 7,8-Dihydrobiopterin. 7,8-Dihydrobiopterin + NADP+ <=> Sepiapterin + NADPH + H+ (R02975, EC 1.1.1.153, 1.1.1.184). Catalysed by sepiapterin reductase: SPR; carbonyl reductase 1: 104573444.
  6-Pyruvoyltetrahydropterin => 6-(1'-Hydroxy-2'-oxopropyl)-tetrahydropterin. 6-(1'-Hydroxy-2'-oxopropyl)-tetrahydropterin + NADP+ <=> 6-Pyruvoyltetrahydropterin + NADPH + H+ (R11763, EC 1.1.1.153). Catalysed by sepiapterin reductase: SPR.
  6-(1'-Hydroxy-2'-oxopropyl)-tetrahydropterin => Tetrahydrobiopterin. Tetrahydrobiopterin + NADP+ <=> 6-(1'-Hydroxy-2'-oxopropyl)-tetrahydropterin + NADPH + H+ (R11764, EC 1.1.1.21). Catalysed by aldehyde reductase: 104570176, 104570179, 104573504, 104581159.
  Molybdoenzyme molybdenum cofactor => Thio-molybdenum cofactor. Molybdoenzyme molybdenum cofactor + L-Cysteine + Reduced acceptor + H+ <=> Thio-molybdenum cofactor + L-Alanine + H2O + Acceptor (R11583, EC 2.8.1.9). Catalysed by molybdenum cofactor sulfurtransferase: MOCOS (104565979).
  THF-polyglutamate <=> THF-polyglutamate. ATP + THF-polyglutamate(n) + L-Glutamate <=> ADP + Orthophosphate + THF-polyglutamate(n+1) (R04241, EC 6.3.2.17). Catalysed by folylpolyglutamate synthase: FPGS.
  THF-polyglutamate => Tetrahydrofolate. THF-polyglutamate + (n-1) H2O <=> Tetrahydrofolate + (n-1) L-Glutamate (R04242, EC 3.4.19.9). Catalysed by gamma-glutamyl hydrolase: GGH (104574289).

## Modules complete in this genome
  Tetrahydrobiopterin biosynthesis, GTP => BH4 (M00842)
  Molybdenum cofactor biosynthesis, GTP => molybdenum cofactor (M00880)
